Organism: Rattus norvegicus (translated from human by orthology)

Regulation collected from pathway and interaction resources:
- Mark2 inhibits [this gene product] [HINT, PhosphoSite, REACH, SIGNOR, Sparser, dbPTM, iPTMnet; PMID 19615732, 20194617, 24244223, 17525332, 19690332]
- Cdk5 (Cyclin-dependent kinase 5) inhibits [this gene product] [REACH, RLIMS-P, SIGNOR, Sparser, iPTMnet; PMID 23077056, 25257900, 27512725, 28918744]
- A6J4J4 acts on [this gene product] [SPIKE; PMID 17525332]
- A0A0G2JSI8 regulates transcription of [this gene product] [HTRIdb; PMID 20610535]
- Foxp3 regulates transcription of [this gene product] [HTRIdb; PMID 20554955]
- Binding partners, no direction known: Adap1 [DIP, HINT, IntAct, Wang; PMID 21057110]; Dlg1 [HPRD, SPIKE; PMID 10859302, 17145710]; Dlg4 [HPRD, SPIKE; PMID 10859302, 17145710]

Target: Kif13b
Identifier: A0A0G2K8Z9